A KEGG organism pathway
Organism: Agrobacterium leguminum (Prokaryotes > Bacteria > Alphaproteobacteria > Agrobacterium)
Genes are placed on KEGG's reference pathway by orthology. The organism may not use every step.

## Reaction sequence 1
Step 1: L-Aspartate => 4-Phospho-L-aspartate. ATP + L-Aspartate <=> ADP + 4-Phospho-L-aspartate (R00480, EC 2.7.2.4). Catalysed by aspartate kinase: CFBP4996_21935.
Step 2: 4-Phospho-L-aspartate => L-Aspartate 4-semialdehyde. L-Aspartate 4-semialdehyde + Orthophosphate + NADP+ <=> 4-Phospho-L-aspartate + NADPH + H+ (R02291, EC 1.2.1.11). Catalysed by aspartate-semialdehyde dehydrogenase: CFBP4996_10830.
Step 3: L-Aspartate 4-semialdehyde <=> L-Homoserine. L-Homoserine + NAD+ <=> L-Aspartate 4-semialdehyde + NADH + H+ (R01773, EC 1.1.1.3). Catalysed by homoserine dehydrogenase: CFBP4996_06270. Alternatively: L-Homoserine + NADP+ <=> L-Aspartate 4-semialdehyde + NADPH + H+ (R01775, EC 1.1.1.3). Catalysed by homoserine dehydrogenase: CFBP4996_06270.
Step 4: L-Homoserine => O-Phospho-L-homoserine. ATP + L-Homoserine <=> ADP + O-Phospho-L-homoserine (R01771, EC 2.7.1.39). Catalysed by homoserine kinase type II: CFBP4996_02210.
Step 5: O-Phospho-L-homoserine => L-Threonine. O-Phospho-L-homoserine + H2O <=> L-Threonine + Orthophosphate (R01466, EC 4.2.3.1). Catalysed by threonine synthase: thrC (CFBP4996_02265).

## Reaction sequence 2
Step 1: Betaine => N,N-Dimethylglycine. Betaine + NADH + H+ + Oxygen <=> N,N-Dimethylglycine + NAD+ + Formaldehyde + H2O (R13016, EC 1.14.13.251). Catalysed by glycine betaine monooxygenase A: CFBP4996_01955; glycine betaine monooxygenase B: CFBP4996_01960.
Step 2: N,N-Dimethylglycine => Sarcosine. N,N-Dimethylglycine + Tetrahydrofolate + Electron-transferring flavoprotein <=> Sarcosine + 5,10-Methylenetetrahydrofolate + Reduced electron-transferring flavoprotein (R01565, EC 1.5.8.4). Catalysed by dimethylglycine dehydrogenase: CFBP4996_06510.
Step 3: Sarcosine => Glycine. Sarcosine + H2O + Oxygen <=> Glycine + Formaldehyde + Hydrogen peroxide (R00610, EC 1.5.3.1). Catalysed by sarcosine oxidase, subunit alpha: CFBP4996_21455, CFBP4996_22755; sarcosine oxidase, subunit beta: CFBP4996_21440, CFBP4996_22745; sarcosine oxidase, subunit delta: CFBP4996_21450, CFBP4996_22750; sarcosine oxidase, subunit gamma: CFBP4996_21460, soxG (CFBP4996_22760). Alternatively: Sarcosine + Tetrahydrofolate + Oxygen <=> Glycine + 5,10-Methylenetetrahydrofolate + Hydrogen peroxide (R12967, EC 1.5.3.24). Catalysed by sarcosine oxidase, subunit alpha: CFBP4996_21455, CFBP4996_22755; sarcosine oxidase, subunit beta: CFBP4996_21440, CFBP4996_22745; sarcosine oxidase, subunit delta: CFBP4996_21450, CFBP4996_22750; sarcosine oxidase, subunit gamma: CFBP4996_21460, soxG.
Step 4: Glycine <=> L-Serine. 5,10-Methylenetetrahydrofolate + Glycine + H2O <=> Tetrahydrofolate + L-Serine (R00945, EC 2.1.2.1). Catalysed by glycine hydroxymethyltransferase: CFBP4996_04220, CFBP4996_22765.
Step 5: L-Serine => Pyruvate. L-Serine <=> Pyruvate + Ammonia (R00220, EC 4.3.1.17, 4.3.1.19). Catalysed by L-serine dehydratase: CFBP4996_07125, CFBP4996_22770; threonine dehydratase: eutB (CFBP4996_25100), ilvA (CFBP4996_27620), ilvA (CFBP4996_04360), CFBP4996_12495.

## Reaction sequence 3
Step 1: Ectoine => N(alpha)-Acetyl-L-2,4-diaminobutyrate. Ectoine + H2O <=> N(alpha)-Acetyl-L-2,4-diaminobutyrate (R09800, EC 3.5.4.44). Catalysed by ectoine hydrolase: doeA (CFBP4996_25090).
Step 2: N(alpha)-Acetyl-L-2,4-diaminobutyrate => L-2,4-Diaminobutanoate. N(alpha)-Acetyl-L-2,4-diaminobutyrate + H2O <=> L-2,4-Diaminobutanoate + Acetate (R09801, EC 3.5.1.125). Catalysed by N2-acetyl-L-2,4-diaminobutanoate deacetylase: doeB (CFBP4996_25085).
Step 3: L-2,4-Diaminobutanoate => L-Aspartate 4-semialdehyde. L-Glutamate + L-Aspartate 4-semialdehyde <=> 2-Oxoglutarate + L-2,4-Diaminobutanoate (R06977, EC 2.6.1.76). Catalysed by L-2,4-diaminobutyrate transaminase: CFBP4996_25110.
Step 4: L-Aspartate 4-semialdehyde => L-Aspartate. L-Aspartate 4-semialdehyde + NAD+ + H2O <=> L-Aspartate + NADH + H+ (R09805, EC 1.2.1.-). Catalysed by aspartate-semialdehyde dehydrogenase: CFBP4996_25115.

## Reaction sequence 4
Step 1: 3-Phospho-D-glycerate <=> 3-Phosphonooxypyruvate. 3-Phospho-D-glycerate + NAD+ <=> 3-Phosphonooxypyruvate + NADH + H+ (R01513, EC 1.1.1.95). Catalysed by D-3-phosphoglycerate dehydrogenase / 2-oxoglutarate reductase: CFBP4996_01300, CFBP4996_17910, serA (CFBP4996_18360), CFBP4996_22480.
Step 2: 3-Phosphonooxypyruvate <=> O-Phospho-L-serine. O-Phospho-L-serine + 2-Oxoglutarate <=> 3-Phosphonooxypyruvate + L-Glutamate (R04173, EC 2.6.1.52). Catalysed by phosphoserine aminotransferase: CFBP4996_18365.
Step 3: O-Phospho-L-serine => L-Serine. O-Phospho-L-serine + H2O <=> L-Serine + Orthophosphate (R00582, EC 3.1.3.3). Catalysed by phosphoserine phosphatase: serB (CFBP4996_08460).

## Reaction sequence 5
Step 1: Choline => Betaine aldehyde. Choline + Acceptor <=> Betaine aldehyde + Reduced acceptor (R01025, EC 1.1.99.1). Catalysed by choline dehydrogenase: betA (CFBP4996_02480).
Step 2: Betaine aldehyde => Betaine. Betaine aldehyde + NAD+ + H2O <=> Betaine + NADH + 2 H+ (R02565, EC 1.2.1.8). Catalysed by betaine-aldehyde dehydrogenase: betB (CFBP4996_02475). Alternatively: Betaine aldehyde + NADP+ + H2O <=> Betaine + NADPH + 2 H+ (R02566, EC 1.2.1.8). Catalysed by betaine-aldehyde dehydrogenase: betB.

## Reaction sequence 6
Step 1: Glycine + Lipoylprotein <=> [Protein]-S8-aminomethyldihydrolipoyllysine + CO2 (R03425, EC 1.4.4.2). Catalysed by glycine cleavage system P protein (glycine dehydrogenase): gcvP (CFBP4996_05595).
Step 2: [Protein]-S8-aminomethyldihydrolipoyllysine + Tetrahydrofolate <=> Dihydrolipoylprotein + 5,10-Methylenetetrahydrofolate + Ammonia (R04125, EC 2.1.2.10). Catalysed by glycine cleavage system T protein (aminomethyltransferase): gcvT (CFBP4996_05605).
Step 3: Dihydrolipoylprotein => Lipoylprotein. Dihydrolipoylprotein + NAD+ <=> Lipoylprotein + NADH + H+ (R03815, EC 1.8.1.4). Catalysed by dihydrolipoyl dehydrogenase: lpdA (CFBP4996_05445), lpdA (CFBP4996_11970).
Step 4: From the substrate of step 2: Glycine + Tetrahydrofolate => Ammonia + 5,10-Methylenetetrahydrofolate. Glycine + Tetrahydrofolate + NAD+ <=> 5,10-Methylenetetrahydrofolate + Ammonia + CO2 + NADH + H+ (R01221, EC 1.4.1.27). Catalysed by glycine cleavage system P protein (glycine dehydrogenase): gcvP; dihydrolipoyl dehydrogenase: lpdA; glycine cleavage system T protein (aminomethyltransferase): gcvT; glycine cleavage system H protein: gcvH (CFBP4996_05600).

## Further reactions
* 5-Hydroxyectoine <=> (2S,3S)-2-Acetamido-3-hydroxy-4-aminobutyrate. 5-Hydroxyectoine + H2O <=> (2S,3S)-2-Acetamido-3-hydroxy-4-aminobutyrate (R13638, EC 3.5.4.44). Catalysed by ectoine hydrolase: doeA.
* (2S,3S)-2-Acetamido-3-hydroxy-4-aminobutyrate => 4-Amino-L-allothreonine. (2S,3S)-2-Acetamido-3-hydroxy-4-aminobutyrate + H2O <=> 4-Amino-L-allothreonine + Acetate (R13639, EC 3.5.1.125). Catalysed by N2-acetyl-L-2,4-diaminobutanoate deacetylase: doeB.
* L-Threonine <=> Glycine. L-Threonine <=> Glycine + Acetaldehyde (R00751, EC 4.1.2.48). Catalysed by threonine aldolase: CFBP4996_18840.
* Glycine => 5-Aminolevulinate. Succinyl-CoA + Glycine <=> 5-Aminolevulinate + CoA + CO2 (R00830, EC 2.3.1.37). Catalysed by 5-aminolevulinate synthase: hemA (CFBP4996_11880).
* Glycine <=> L-Allothreonine. L-Allothreonine <=> Glycine + Acetaldehyde (R06171, EC 4.1.2.48). Catalysed by threonine aldolase: CFBP4996_18840.
* L-Threonine => 2-Oxobutanoate. L-Threonine <=> 2-Oxobutanoate + Ammonia (R00996, EC 4.3.1.19). Catalysed by threonine dehydratase: eutB, ilvA, CFBP4996_12495.
* L-Serine => Phosphatidylserine. CDP-diacylglycerol + L-Serine <=> CMP + Phosphatidylserine (R01800, EC 2.7.8.8). Catalysed by CDP-diacylglycerol---serine O-phosphatidyltransferase: pssA (CFBP4996_03695).
* L-Serine => L-Tryptophan. L-Serine + Indoleglycerol phosphate <=> L-Tryptophan + D-Glyceraldehyde 3-phosphate + H2O (R02722, EC 4.2.1.20). Catalysed by tryptophan synthase alpha chain: trpA (CFBP4996_13085); tryptophan synthase beta chain: trpB (CFBP4996_13080).
* D-Glycerate <=> Hydroxypyruvate. D-Glycerate + NAD+ <=> Hydroxypyruvate + NADH + H+ (R01388, EC 1.1.1.81). Catalysed by glyoxylate/hydroxypyruvate reductase: CFBP4996_16590, CFBP4996_21355.
* D-Glycerate <=> Hydroxypyruvate. D-Glycerate + NADP+ <=> Hydroxypyruvate + NADPH + H+ (R01392, EC 1.1.1.79, 1.1.1.81). Catalysed by glyoxylate/hydroxypyruvate reductase: CFBP4996_16590, CFBP4996_21355.
* D-Glycerate => 2-Phospho-D-glycerate. D-Glycerate + ATP <=> 2-Phospho-D-glycerate + ADP (R08572, EC 2.7.1.165). Catalysed by glycerate 2-kinase: CFBP4996_20340; glycerate 2-kinase: CFBP4996_15635.
* 2-Phospho-D-glycerate <=> 3-Phospho-D-glycerate (R01518, EC 5.4.2.12). Catalysed by 2,3-bisphosphoglycerate-independent phosphoglycerate mutase: gpmI (CFBP4996_16980).

The pathway described above: Glycine, serine and threonine metabolism - Agrobacterium leguminum
KEGG pathway aleg00260
Class: Metabolism > Amino acid metabolism

Serine is derived from 3-phospho-D-glycerate, an intermediate of glycolysis, and glycine is derived from serine. Threonine is an essential amino acid, which animals cannot synthesize. In bacteria and plants, threonine is derived from aspartate.

## Modules complete in this genome
* Serine biosynthesis, glycerate-3P => serine (M00020)
* Threonine biosynthesis, aspartate => homoserine => threonine (M00018)
* Betaine biosynthesis, choline => betaine (M00555)
* Glycine cleavage system (M00621)
* Betaine degradation, bacteria, betaine => pyruvate (M00975)
* Ectoine degradation, ectoine => aspartate (M00919)
